Lipoprotein biosynthesis (signal peptide cleavage) in Nocardioides marmotae

Class: Protein modification. Proteins placed by automatic annotation (unreviewed entries).

Other members. Genes: lspA (GGQ22_11035, A0A6I3JC11)
